Lysine biosynthesis in Microvirga ossetica V53m

Genome GCF_002741015.1 (Alphaproteobacteria); 11 of 12 orthologous groups present.

- MetL1, Aspartate kinase (COG0527; EC 2.7.2.4): BB934_RS14870 (WP_099510321.1, 412 aa)
- Asd, Aspartate-semialdehyde dehydrogenase (COG0136; EC 1.2.1.11): BB934_RS13365 (WP_099510076.1, 343 aa)
- DapA, 4-hydroxy-tetrahydrodipicolinate synthase (COG0329; EC 4.3.3.7): BB934_RS07135 (WP_099509018.1, 312 aa), BB934_RS08240 (WP_099509195.1, 308 aa), BB934_RS11350 (WP_099509729.1, 312 aa), BB934_RS15335 (WP_099512892.1, 303 aa), BB934_RS16375 (WP_099510592.1, 303 aa), BB934_RS22875 (WP_099511741.1, 294 aa), BB934_RS25215 (WP_157934307.1, 295 aa), BB934_RS29110 (WP_157934388.1, 304 aa), BB934_RS40555 (WP_099515278.1, 309 aa), BB934_RS40685 (WP_099515301.1, 308 aa), BB934_RS41355 (WP_099515397.1, 315 aa), BB934_RS42255 (WP_237050684.1, 306 aa), BB934_RS43525 (WP_099515791.1, 305 aa)
- DapB, 4-hydroxy-tetrahydrodipicolinate reductase (COG0289; EC 1.17.1.8): BB934_RS10550 (WP_099509589.1, 268 aa), BB934_RS17270 (WP_099512959.1, 268 aa)
- DapD, Tetrahydrodipicolinate N-succinyltransferase (COG2171; EC 2.3.1.117): BB934_RS17760 (WP_099510823.1, 280 aa)
- AbgB, N-acetyldiaminopimelate deacetylase (COG1473; EC 3.5.1.47): BB934_RS00960 (WP_099512566.1, 389 aa), BB934_RS10860 (WP_099509643.1, 389 aa), BB934_RS11770 (WP_099509801.1, 478 aa), BB934_RS16450 (WP_099512917.1, 479 aa), BB934_RS24735 (WP_173909530.1, 394 aa), BB934_RS25045 (WP_162299190.1, 386 aa), BB934_RS25555 (WP_099512197.1, 382 aa), BB934_RS40900 (WP_099515324.1, 472 aa)
- DapF, Diaminopimelate epimerase (COG0253; EC 5.1.1.7): BB934_RS13200 (WP_099510046.1, 294 aa)
- LysA, Diaminopimelate decarboxylase (COG0019; EC 4.1.1.20): BB934_RS09350 (WP_099509385.1, 384 aa), BB934_RS09540 (WP_099509414.1, 422 aa)
- ARO8, 2-aminoadipate aminotransferase (COG1167; EC 2.6.1.39): BB934_RS02760 (WP_099508262.1, 447 aa), BB934_RS24760 (WP_099512059.1, 441 aa), BB934_RS24905 (WP_099512082.1, 486 aa), BB934_RS27040 (WP_099512438.1, 485 aa), BB934_RS31845 (WP_099514295.1, 447 aa)
- LysX, LysW-2-aminoadipate ligase (COG0189; EC 6.3.2.43): BB934_RS17185 (WP_099510729.1, 314 aa)
- Saccharopine reductase, EC 1.5.1.10 (COG1748): BB934_RS10800 (WP_099509633.1, 377 aa)
Not found in this genome: Lys2b (COG3320)
